AGORA2 Curtobacterium flaccumfaciens MEB126, a genome-scale metabolic model of Curtobacterium flaccumfaciens MEB126: subsystems with one or two reactions

Benzoate degradation
1. 4-oxalocrotonate tautomerase (2HMCOXT), EC 5.3.2.6
   2-Hydroxymuconate <-> 4-Oxalocrotonate  (cytosol)
   Genes: Curtobacterium_flaccumfaciens_MEB126__.RAST.CDS.1239

Carbon fixation pathways in prokaryotes
1. 3-Hydroxypropionyl-CoA hydro-lyase (3HPCOAHL)
   3-hydroxypropanoyl-CoA(4-) <-> H2O + acryloyl-CoA(4-)  (cytosol)
   Genes: Curtobacterium_flaccumfaciens_MEB126__.RAST.CDS.1655

Methane metabolism
1. D-arabino-3-Hexulose 6-phosphate formaldehyde-lyase (AB6P3HXLL), EC 4.1.2.43
   formaldehyde + D-ribulose 5-phosphate(2-) <-> D-arabino-6-Phospho-hex-3-ulose  (cytosol)
   Genes: Curtobacterium_flaccumfaciens_MEB126__.RAST.CDS.2876
2. 6-phospho-3-hexuloisomerase (6P3HXI), EC 5.3.1.27
   D-arabino-6-Phospho-hex-3-ulose <-> D-Fructose 6-phosphate  (cytosol)
   Genes: Curtobacterium_flaccumfaciens_MEB126__.RAST.CDS.2877

Biotin metabolism
1. biotin-carboxyl-carrier-protein:carbon-dioxide ligase (ADP-forming) (BTNCLi)
   Holocarboxylase (biotin covalent bound to Lys residue of apoC) + ATP + Bicarbonate -> ADP + Carboxybiotin-carboxyl-carrier protein + H+ + phosphate  (cytosol)
   Genes: Curtobacterium_flaccumfaciens_MEB126__.RAST.CDS.729 and unknown gene and Curtobacterium_flaccumfaciens_MEB126__.RAST.CDS.729 and unknown gene

Others
1. NG,NG-Dimethyl-L-arginine dimethylamidohydrolase (DMLARGAH), EC 3.5.3.18
   NG,NG-Dimethyl-L-arginine + H2O <-> L-citrulline + Dimethylamine  (cytosol)
   Genes: Curtobacterium_flaccumfaciens_MEB126__.RAST.CDS.3508
2. Peptide-methionine thioredoxin-disulfide S-oxidoreductase (TRDOXOX)
   H2O + Peptide-L-methionine + Oxidized thioredoxin <-> Peptide-L-methionine (R)-S-oxide + Reduced thioredoxin  (cytosol)
   Genes: Curtobacterium_flaccumfaciens_MEB126__.RAST.CDS.1153

Nucleotide sugar metabolism
1. Glucose-1-Phosphate Thymidylyltransferase (G1PTT), EC 2.7.7.24
   dTTP + D-Glucose 1-phosphate + H+ -> dTDP-glucose(2-) + Diphosphate  (cytosol)
   Genes: Curtobacterium_flaccumfaciens_MEB126__.RAST.CDS.698
2. DTDPglucose 4, 6-Dehydratase (TDPGDH), EC 4.2.1.46
   dTDP-glucose(2-) -> dTDP-4-dehydro-6-deoxy-alpha-D-glucose(2-) + H2O  (cytosol)
   Genes: Curtobacterium_flaccumfaciens_MEB126__.RAST.CDS.702

tRNA Charging
1. glutamyl-tRNA reductase (GLUTRR), EC 1.2.1.70
   L-Glutamyl-tRNA(Glu) + H+ + NADPH -> L-Glutamate 1-semialdehyde + NADP+ + tRNA (Glu)  (cytosol)
   Genes: Curtobacterium_flaccumfaciens_MEB126__.RAST.CDS.3546
2. Glutamyl-tRNA synthetase (GLUTRS), EC 6.1.1.17
   ATP + L-glutamate + tRNA (Glu) -> AMP + L-Glutamyl-tRNA(Glu) + Diphosphate  (cytosol)
   Genes: Curtobacterium_flaccumfaciens_MEB126__.RAST.CDS.1520

Lipopolysaccharide biosynthesis
1. D-glycero-D-manno-heptose 1,7-bisphosphate phosphatase (GMHEPPA), EC 3.1.3.82, 3.1.3.83
   D-Glycero-D-manno-heptose 1,7-bisphosphate + H2O -> D-Glycero-D-manno-heptose 1-phosphate + phosphate  (cytosol)
   Genes: Curtobacterium_flaccumfaciens_MEB126__.RAST.CDS.1791 or Curtobacterium_flaccumfaciens_MEB126__.RAST.CDS.1790
2. dTDP-4-dehydrorhamnose reductase, reversible (TDPDRRr), EC 1.1.1.133
   dTDP-4-dehydro-6-deoxy-L-mannose(2-) + H+ + NADPH <-> dTDP-L-rhamnose + NADP+  (cytosol)
   Genes: Curtobacterium_flaccumfaciens_MEB126__.RAST.CDS.703

Tetrahydrobiopterin metabolism
1. GTP Cyclohydrolase I (GTPCI), EC 3.5.4.16
   GTP + H2O -> 7,8-dihydroneopterin 3-triphosphate(4-) + Formate + H+  (cytosol)
   Genes: Curtobacterium_flaccumfaciens_MEB126__.RAST.CDS.2861

Miscellaneous
1. Carboxylic Acid Dissociation (H2CO3D), EC 4.2.1.1
   CO2 + H2O <-> H+ + Bicarbonate  (cytosol)
   Genes: Curtobacterium_flaccumfaciens_MEB126__.RAST.CDS.1261

Naphthalene degradation
1. Spore photoproduct lyase (EC 4.1.99.-) (NP2MSUCCS)
   2-Methylnaphthalene + Fumarate -> Naphthyl-2-methyl-succinic acid  (cytosol)
   Genes: Curtobacterium_flaccumfaciens_MEB126__.RAST.CDS.2436

Oxidative phosphorylation
1. Inorganic Diphosphatase (PPA), EC 3.6.1.1
   H2O + Diphosphate -> H+ + 2 phosphate  (cytosol)
   Genes: Curtobacterium_flaccumfaciens_MEB126__.RAST.CDS.803 or Curtobacterium_flaccumfaciens_MEB126__.RAST.CDS.3490

Lipoate metabolism
1. RE1944 (RE1944C), EC 2.3.1.65
   ATP + Lipoate <-> lipoyl-AMP(1-) + Diphosphate  (cytosol)
   Genes: Curtobacterium_flaccumfaciens_MEB126__.RAST.CDS.3442

Biosynthesis of siderophore group nonribosomal peptides
1. Isochorismate pyruvate-lyase (salicylate-forming) (SALCS2), EC 4.1.99.-
   Isochorismate -> Pyruvate + Salicylic acid, o-Hydroxybenzoic acid  (cytosol)
   Genes: Curtobacterium_flaccumfaciens_MEB126__.RAST.CDS.2436

Sulfur metabolism
1. sulfite reductase (NADPH2) (SULR), EC 1.8.2.2
   3 H2O + Hydrogen sulfide + 3 NADP+ <-> 5 H+ + 3 NADPH + Sulfite  (cytosol)
   Genes: unknown gene and Curtobacterium_flaccumfaciens_MEB126__.RAST.CDS.1907
2. Thioredoxin reductase (EC 1.8.1.9) (TRDRr)
   H+ + NADPH + Oxidized thioredoxin <-> NADP+ + Reduced thioredoxin  (cytosol)
   Genes: Curtobacterium_flaccumfaciens_MEB126__.RAST.CDS.1972 or Curtobacterium_flaccumfaciens_MEB126__.RAST.CDS.3049 or Curtobacterium_flaccumfaciens_MEB126__.RAST.CDS.1519